# RNA polymerase - Cheilinus undulatus (humphead wrasse)
KEGG pathway cud03020
Organism: Cheilinus undulatus (humphead wrasse) (Eukaryotes > Animals > Fishes > other Teleostei)
Derived from the reference map by orthology, which does not show that the pathway is active here.
Class: Genetic Information Processing > Transcription

Genes
  polr1a (121516233): DNA-directed RNA polymerase I subunit RPA1 [K02999; EC 2.7.7.6]
  polr1h (121524503): DNA-directed RNA polymerase I subunit RPA12 [K03000]
  polr1b (121511543): DNA-directed RNA polymerase I subunit RPA2 [K03002; EC 2.7.7.6]
  polr1f (121523197): DNA-directed RNA polymerase I subunit RPA43 [K03004]
  polr1e (121508074): DNA-directed RNA polymerase I subunit RPA49 [K03005]
  polr2a (121504102): DNA-directed RNA polymerase II subunit RPB1 [K03006; EC 2.7.7.6]
  polr2l (121513941): DNA-directed RNA polymerases I, II, and III subunit RPABC5 [K03007]
  polr2j (121529329): DNA-directed RNA polymerase II subunit RPB11 [K03008]
  polr2k (121523368): DNA-directed RNA polymerases I, II, and III subunit RPABC4 [K03009]
  polr2b (121516164): DNA-directed RNA polymerase II subunit RPB2 [K03010; EC 2.7.7.6]
  polr2c (121514595): DNA-directed RNA polymerase II subunit RPB3 [K03011]
  polr2d (121517651): DNA-directed RNA polymerase II subunit RPB4 [K03012]
  polr2eb (121512405): DNA-directed RNA polymerases I, II, and III subunit RPABC1 [K03013]
  polr2f (121503515): DNA-directed RNA polymerases I, II, and III subunit RPABC2 [K03014]
  polr2g (121516097): DNA-directed RNA polymerase II subunit RPB7 [K03015]
  polr2h (121512485): DNA-directed RNA polymerases I, II, and III subunit RPABC3 [K03016]
  polr3a (121528319): DNA-directed RNA polymerase III subunit RPC1 isoform X1 [K03018; EC 2.7.7.6]
  polr3k (121529516): DNA-directed RNA polymerase III subunit RPC11 [K03019]
  polr1d (121516787): DNA-directed RNA polymerases I and III subunit RPAC2 [K03020]
  polr3b (121515708): DNA-directed RNA polymerase III subunit RPC2 [K03021; EC 2.7.7.6]
  polr3h (121503669): DNA-directed RNA polymerase III subunit RPC8 [K03022]
  polr3c (121513785): DNA-directed RNA polymerase III subunit RPC3 [K03023]
  polr3g (121510424): DNA-directed RNA polymerase III subunit RPC7 [K03024]
  polr3glb (121513815): DNA-directed RNA polymerase III subunit RPC7 [K03024]
  polr3f (121508597): DNA-directed RNA polymerase III subunit RPC6 [K03025]
  polr3d (121510043): DNA-directed RNA polymerase III subunit RPC4 [K03026]
  zgc:171971 (121528831): DNA-directed RNA polymerase III subunit RPC4 [K03026]
  polr1c (121511253): DNA-directed RNA polymerases I and III subunit RPAC1 [K03027]
  polr3e (121528707): DNA-directed RNA polymerase III subunit RPC5 [K14721]
  polr2m (121510880): DNA-directed RNA polymerase II subunit GRINL1A [K21987]
  crcp (121518289): DNA-directed RNA polymerase III subunit RPC9 [K25304]
  polr1g (121518890): DNA-directed RNA polymerase I subunit RPA34 [K25436]
